Pyruvate metabolism - Affinundibacterium cyanobacteriorum
KEGG pathway ucy00620
Organism: Affinundibacterium cyanobacteriorum (Prokaryotes > Bacteria > Betaproteobacteria > Affinundibacterium)
The steps and any description are KEGG's general ones. This genome's genes are matched to them by orthology.
Only part of this genome's gene assignments is listed here.
Class: Metabolism > Carbohydrate metabolism

## Pyruvate oxidation, pyruvate => acetyl-CoA (module M00307, complete in this genome)
Step 1: Pyruvate + Thiamin diphosphate => 2-(alpha-Hydroxyethyl)thiamine diphosphate. Pyruvate + Thiamin diphosphate <=> 2-(alpha-Hydroxyethyl)thiamine diphosphate + CO2 (R00014, EC 1.2.4.1). Catalysed by pyruvate dehydrogenase E1 component: aceE (RF679_07595).
Step 2: 2-(alpha-Hydroxyethyl)thiamine diphosphate + Enzyme N6-(lipoyl)lysine <=> [Dihydrolipoyllysine-residue acetyltransferase] S-acetyldihydrolipoyllysine + Thiamin diphosphate (R03270, EC 1.2.4.1). Catalysed by pyruvate dehydrogenase E1 component: aceE.
Step 3: [Dihydrolipoyllysine-residue acetyltransferase] S-acetyldihydrolipoyllysine <=> Acetyl-CoA + Enzyme N6-(dihydrolipoyl)lysine. Acetyl-CoA + Enzyme N6-(dihydrolipoyl)lysine <=> CoA + [Dihydrolipoyllysine-residue acetyltransferase] S-acetyldihydrolipoyllysine (R02569, EC 2.3.1.12). Catalysed by pyruvate dehydrogenase E2 component (dihydrolipoyllysine-residue acetyltransferase): aceF (RF679_07600).
* Alternative to steps 1-3: Pyruvate => Acetyl-CoA. Pyruvate + CoA + NAD+ <=> Acetyl-CoA + CO2 + NADH + H+ (R00209, EC 1.2.1.104). Catalysed by pyruvate dehydrogenase E1 component: aceE; dihydrolipoyl dehydrogenase: lpdA (RF679_07605), lpdA (RF679_09740), lpdA (RF679_16840); pyruvate dehydrogenase E2 component (dihydrolipoyllysine-residue acetyltransferase): aceF.
Step 4: Enzyme N6-(dihydrolipoyl)lysine <=> Enzyme N6-(lipoyl)lysine. Enzyme N6-(dihydrolipoyl)lysine + NAD+ <=> Enzyme N6-(lipoyl)lysine + NADH + H+ (R07618, EC 1.8.1.4). Catalysed by dihydrolipoyl dehydrogenase: lpdA.

## Further reactions
* Phosphoenolpyruvate => Oxaloacetate. Orthophosphate + Oxaloacetate <=> H2O + Phosphoenolpyruvate + CO2 (R00345, EC 4.1.1.31). Catalysed by phosphoenolpyruvate carboxylase: ppc (RF679_06715).
* Pyruvate <=> Phosphoenolpyruvate. ATP + Pyruvate + H2O <=> AMP + Phosphoenolpyruvate + Orthophosphate (R00199, EC 2.7.9.2). Catalysed by pyruvate, water dikinase: ppsA (RF679_09075).
* Phosphoenolpyruvate => Pyruvate. ATP + Pyruvate <=> ADP + Phosphoenolpyruvate (R00200, EC 2.7.1.40). Catalysed by pyruvate kinase: pyk (RF679_05125).
* Acetate <=> Acetyl adenylate. ATP + Acetate <=> Diphosphate + Acetyl adenylate (R00316, EC 6.2.1.1). Catalysed by acetyl-CoA synthetase: acs (RF679_07680).
* Acetyl adenylate <=> Acetyl-CoA. Acetyl adenylate + CoA <=> AMP + Acetyl-CoA (R00236, EC 6.2.1.1). Catalysed by acetyl-CoA synthetase: acs.
* Acetyl-CoA => (S)-Malate. (S)-Malate + CoA <=> Acetyl-CoA + H2O + Glyoxylate (R00472, EC 2.3.3.9). Catalysed by malate synthase: aceB (RF679_10930).
* Acetyl-CoA => Malonyl-CoA. ATP + Acetyl-CoA + HCO3- <=> ADP + Orthophosphate + Malonyl-CoA (R00742, EC 6.4.1.2). Catalysed by acetyl-CoA carboxylase, biotin carboxylase subunit: accC (RF679_12525); acetyl-CoA carboxylase carboxyl transferase subunit beta: accD (RF679_10170); acetyl-CoA carboxylase biotin carboxyl carrier protein: accB (RF679_12520).
* Phosphoenolpyruvate => Pyruvate. Nucleoside triphosphate + Pyruvate <=> NDP + Phosphoenolpyruvate (R02320, EC 2.7.1.40). Catalysed by pyruvate kinase: pyk.
* (S)-Malate <=> Fumarate. (S)-Malate <=> Fumarate + H2O (R01082, EC 4.2.1.2). Catalysed by fumarate hydratase, class I: RF679_07670.
* (R)-S-Lactoylglutathione => (R)-Lactate. (R)-S-Lactoylglutathione + H2O <=> Glutathione + (R)-Lactate (R01736, EC 3.1.2.6). Catalysed by hydroxyacylglutathione hydrolase: gloB (RF679_13070).
* (R)-S-Lactoylglutathione <=> Methylglyoxal. (R)-S-Lactoylglutathione <=> Glutathione + Methylglyoxal (R02530, EC 4.4.1.5). Catalysed by lactoylglutathione lyase: gloA (RF679_15775).

## Modules complete in this genome
* Pyruvate oxidation, pyruvate => acetyl-CoA (M00307)
